Biotin metabolism in Vibrio superstes
Subsystem of 198815.4 (emmamglass/ProbioticsAndWomensHealth), a genome-scale metabolic model of Vibrio superstes. It holds 7 reactions and 10 genes.
The model file names no subsystems; reactions are grouped by the subsystem or pathway that their identifiers have in BiGG, VMH, KEGG or MetaCyc, so a group may be only a fragment of its pathway.
Identifiers like vbr:A6E01_12475 are KEGG genes, often of other species, which seem to stand in for this genome's matching genes.

reaction | equation | compartment | EC | gene rule | PMID
Biotin:CoA ligase (AMP-forming) | BIOT + ATP → Biotinyl-5-AMP + PPi | cytosol | 6.2.1.11, 6.3.4.10, 6.3.4.11 | vbr:A6E01_12475 | -
Biotinyl-5'-AMP:apo-[carboxylase] ligase (AMP-forming) | Apo-[carboxylase] + Biotinyl-5-AMP ⇌ Holo-[carboxylase] + AMP + 2 H+ | cytosol | 6.3.4.10, 6.3.4.11, 6.3.4.15 | vbr:A6E01_12475 | -
S-Adenosyl-L-Methionine:Malonyl-Coa O-Methyltransferase | S-Adenosyl-L-methionine + Malonyl-CoA ⇌ Malonyl-CoA methyl ester + S-Adenosyl-homocysteine | cytosol | 2.1.1.197 | vbr:A6E01_08230 or pvg:CRN77_16875 or vvl:VV93_v1c12430 | -
Pimelyl-[Acyl-Carrier Protein] Methyl Ester Hydrolase | O-[S-(6-methoxycarbonylhexanoyl)pantetheine-4'-phosphoryl]-L-serine(1-) residue + H2O ⇌ 7-Hydroxy-7-oxoheptanoyl-[acyl-carrier protein] + Methanol | cytosol | 3.1.1.85 | hoe:IMCC20628_04679 or vbr:A6E01_00775 | -
6-Carboxyhexanoyl-Coa:L-Alanine C-Carboxyhexanoyltransferase (Decarboxylating) | Pimeloyl-CoA + L-Alanine + H+ ⇌ 8-Amino-7-oxononanoate + CoA + CO2 | cytosol | 2.3.1.47 | vbr:A6E01_08235 | -
7,8-diaminonanoate transaminase | S-Adenosyl-L-methionine + 8-Amino-7-oxononanoate ⇌ S-Adenosyl-4-methylthio-2-oxobutanoate + 7-8-Diaminononanoate | cytosol | 2.6.1.62 | vbr:A6E01_08245 | -
7,8-Diaminononanoate:carbon-dioxide cyclo-ligase | 7-8-Diaminononanoate + ATP + CO2 → Dethiobiotin + ADP + Phosphate + 3 H+ | cytosol | 6.3.3.3 | sgl:SG1466 or vbr:A6E01_08225 | -